Organism: Nocardioides iriomotensis. Proteins placed by automatic annotation (unreviewed entries).

Sub-pathway: L-threonine from L-aspartate
Step 1 of 5: aspartate kinase (EC 2.7.2.4). Genes: ETU37_03655 (A0A4Q5J7E2)
  L-aspartate + ATP = 4-phospho-L-aspartate + ADP [RHEA:23776]
Step 2 of 5: aspartate-semialdehyde dehydrogenase (EC 1.2.1.11). Genes: asd (ETU37_03650, A0A4V1Z2J4)
  L-aspartate 4-semialdehyde + phosphate + NADP(+) = 4-phospho-L-aspartate + NADPH + H(+) [RHEA:24284]
Step 3 of 5: homoserine dehydrogenase (EC 1.1.1.3). Genes: ETU37_19530 (A0A4Q5IVV3)
  L-homoserine + NAD(+) = L-aspartate 4-semialdehyde + NADH + H(+) [RHEA:15757]
  L-homoserine + NADP(+) = L-aspartate 4-semialdehyde + NADPH + H(+) [RHEA:15761]
Step 4 of 5: homoserine kinase (EC 2.7.1.39). Genes: thrB (ETU37_19540, A0A4Q5IYK2)
  L-homoserine + ATP = O-phospho-L-homoserine + ADP + H(+) [RHEA:13985]
Step 5 of 5: threonine synthase (EC 4.2.3.1). Genes: ETU37_19535 (A0A4Q5IVM4)
  O-phospho-L-homoserine + H2O = L-threonine + phosphate [RHEA:10840]

Pathway: L-threonine biosynthesis (amino-acid biosynthesis) in Nocardioides iriomotensis.
